# Amino sugar and nucleotide sugar metabolism - Solanum verrucosum
KEGG pathway sver00520
Organism: Solanum verrucosum (Eukaryotes > Plants > Eudicots > Nightshade family)
Projected from a reference pathway through KEGG orthologs, so not all of it need apply to this organism.
Only part of this genome's gene assignments is listed here.
Class: Metabolism > Glycan biosynthesis and metabolism

UDP-GlcNAc biosynthesis, eukaryotes, Fru-6P => UDP-GlcNAc (module M00892, complete in this genome):
1) D-Fructose 6-phosphate => D-Glucosamine 6-phosphate. L-Glutamine + D-Fructose 6-phosphate <=> L-Glutamate + D-Glucosamine 6-phosphate (R00768, EC 2.6.1.16). Catalysed by glutamine---fructose-6-phosphate transaminase (isomerizing): 125814837.
2) D-Glucosamine 6-phosphate => N-Acetyl-D-glucosamine 6-phosphate. Acetyl-CoA + D-Glucosamine 6-phosphate <=> CoA + N-Acetyl-D-glucosamine 6-phosphate (R02058, EC 2.3.1.4). Catalysed by glucosamine-phosphate N-acetyltransferase: 125825305.
3) N-Acetyl-D-glucosamine 6-phosphate <=> N-Acetyl-alpha-D-glucosamine 1-phosphate (R08193, EC 5.4.2.3). Catalysed by phosphoacetylglucosamine mutase: 125826917.
4) N-Acetyl-alpha-D-glucosamine 1-phosphate => UDP-N-acetyl-alpha-D-glucosamine. UTP + N-Acetyl-alpha-D-glucosamine 1-phosphate <=> Diphosphate + UDP-N-acetyl-alpha-D-glucosamine (R00416, EC 2.7.7.23). Catalysed by UDP-N-acetylglucosamine/UDP-N-acetylgalactosamine diphosphorylase: 125836551.

UDP-Glc biosynthesis, Glc => UDP-Glc (module M00549, complete in this genome):
1) alpha-D-Glucose => alpha-D-Glucose 6-phosphate. ATP + alpha-D-Glucose <=> ADP + alpha-D-Glucose 6-phosphate (R01786, EC 2.7.1.1). Catalysed by hexokinase: 125822245, 125827667.
2) alpha-D-Glucose 6-phosphate <=> D-Glucose 1-phosphate. Reaction R00959.
3) D-Glucose 1-phosphate <=> UDP-glucose. UTP + D-Glucose 1-phosphate <=> Diphosphate + UDP-glucose (R00289, EC 2.7.7.64). Catalysed by UDP-sugar pyrophosphorylase: 125834091.

UDP-L-Ara biosynthesis, L-Ala => UDP-L-Ala (module M00998, complete in this genome):
1) L-Arabinose => beta-L-Arabinose 1-phosphate. ATP + L-Arabinose <=> ADP + beta-L-Arabinose 1-phosphate (R01754, EC 2.7.1.46). Catalysed by L-arabinokinase: 125826087.
2) beta-L-Arabinose 1-phosphate <=> UDP-L-arabinose. UTP + beta-L-Arabinose 1-phosphate <=> Diphosphate + UDP-L-arabinose (R03077, EC 2.7.7.64). Catalysed by UDP-sugar pyrophosphorylase: 125834091.

UDP-GlcA biosynthesis, myo-inositol => GlcA => UDP-GlcA (module M00994, complete in this genome):
1) myo-Inositol => D-Glucuronate. myo-Inositol + Oxygen <=> D-Glucuronate + H2O (R01184, EC 1.13.99.1). Catalysed by inositol oxygenase: 125829948.
2) D-Glucuronate => D-Glucuronate 1-phosphate. ATP + D-Glucuronate <=> ADP + D-Glucuronate 1-phosphate (R01476, EC 2.7.1.43). Catalysed by glucuronokinase: 125811038.
3) D-Glucuronate 1-phosphate <=> UDP-glucuronate. UTP + D-Glucuronate 1-phosphate <=> Diphosphate + UDP-glucuronate (R01381, EC 2.7.7.64). Catalysed by UDP-sugar pyrophosphorylase: 125834091.

GDP-Man biosynthesis, Man => GDP-Man (module M01015, complete in this genome):
1) D-Mannose => D-Mannose 6-phosphate. ATP + D-Mannose <=> ADP + D-Mannose 6-phosphate (R01326, EC 2.7.1.1). Catalysed by hexokinase: 125822245, 125827667.
2) D-Mannose 6-phosphate <=> D-Mannose 1-phosphate (R01818, EC 5.4.2.8). Catalysed by phosphomannomutase: 125831513.
3) D-Mannose 1-phosphate <=> GDP-mannose. Reaction R00885.

GDP-L-Fuc biosynthesis, L-Fuc => GDP-L-Fuc (module M01001, complete in this genome):
1) L-Fucose => L-Fucose 1-phosphate. ATP + L-Fucose <=> ADP + L-Fucose 1-phosphate (R03161, EC 2.7.1.52). Catalysed by fucokinase / fucose-1-phosphate guanylyltransferase: 125815264.
2) L-Fucose 1-phosphate <=> GDP-L-fucose. GTP + L-Fucose 1-phosphate <=> Diphosphate + GDP-L-fucose (R01951, EC 2.7.7.30). Catalysed by fucokinase / fucose-1-phosphate guanylyltransferase: 125815264.

Further reactions:
- N-Acetyl-alpha-D-galactosamine 1-phosphate <=> UDP-N-acetyl-D-galactosamine. UTP + N-Acetyl-alpha-D-galactosamine 1-phosphate <=> Diphosphate + UDP-N-acetyl-D-galactosamine (R10183, EC 2.7.7.83). Catalysed by UDP-N-acetylglucosamine/UDP-N-acetylgalactosamine diphosphorylase: 125836551.
- UDP-glucuronate => UDP-D-xylose. UDP-glucuronate <=> UDP-D-xylose + CO2 (R01384, EC 4.1.1.35). Catalysed by UDP-apiose/xylose synthase: 125808027.
- UDP-glucose <=> UDP-alpha-D-galactose (R00291, EC 5.1.3.2). Catalysed by UDP-glucose 4-epimerase: 125827034.
- Chitin => N-Acetyl-D-glucosamine. Chitin + H2O <=> N-Acetyl-D-glucosamine + Chitin (R01206, EC 3.2.1.14). Catalysed by basic endochitinase B: 125839994, 125839996, 125839998.
- D-Glucosamine => D-Glucosamine 6-phosphate. ATP + D-Glucosamine <=> ADP + D-Glucosamine 6-phosphate (R01961, EC 2.7.1.1). Catalysed by hexokinase: 125822245, 125827667.
- Chitin => Chitobiose. Chitin + H2O <=> Chitobiose + Chitin (R02334, EC 3.2.1.14). Catalysed by basic endochitinase B: 125839994, 125839996, 125839998.
- D-Glucose 1-phosphate <=> ADP-glucose. ATP + D-Glucose 1-phosphate <=> Diphosphate + ADP-glucose (R00948, EC 2.7.7.27). Catalysed by glucose-1-phosphate adenylyltransferase: 125816648.
- UDP-glucose => UDP-6-sulfoquinovose. UDP-glucose + Sulfite <=> UDP-6-sulfoquinovose + H2O (R05775, EC 3.13.1.1). Catalysed by UDP-sulfoquinovose synthase: 125838830.
- UDP-glucuronate => UDP-apiose. UDP-glucuronate <=> UDP-apiose + CO2 (R01386). Catalysed by UDP-apiose/xylose synthase: 125808027.
- UDP-D-xylose => 1,4-beta-D-Xylan. UDP-D-xylose + 1,4-beta-D-Xylan <=> UDP + 1,4-beta-D-Xylan (R03928, EC 2.4.2.24). Catalysed by 1,4-beta-D-xylan synthase: 125839561.
- UDP-L-arabinose <=> UDP-L-arabinofuranose (R09009, EC 5.4.99.30). Catalysed by reversibly glycosylated polypeptide / UDP-arabinopyranose mutase: 125824061.
- alpha-D-Galactose 1-phosphate <=> UDP-alpha-D-galactose. UTP + alpha-D-Galactose 1-phosphate <=> Diphosphate + UDP-alpha-D-galactose (R00502, EC 2.7.7.64). Catalysed by UDP-sugar pyrophosphorylase: 125834091.
- 1-Phospho-alpha-D-galacturonate => D-Galacturonate. ATP + D-Galacturonate <=> ADP + 1-Phospho-alpha-D-galacturonate (R01980, EC 2.7.1.44). Catalysed by galacturonokinase: 125808537.
- D-Fructose => D-Fructose 6-phosphate. ATP + D-Fructose <=> ADP + D-Fructose 6-phosphate (R00760, EC 2.7.1.1, 2.7.1.4). Catalysed by hexokinase: 125822245, 125827667; fructokinase: 125822904.
- alpha-D-Xylose 1-phosphate <=> UDP-D-xylose. UTP + alpha-D-Xylose 1-phosphate <=> Diphosphate + UDP-D-xylose (R01471, EC 2.7.7.64). Catalysed by UDP-sugar pyrophosphorylase: 125834091.
- N-Acetyl-D-galactosamine => N-Acetyl-alpha-D-galactosamine 1-phosphate. N-Acetyl-D-galactosamine + ATP <=> N-Acetyl-alpha-D-galactosamine 1-phosphate + ADP (R08967, EC 2.7.1.157). Catalysed by N-acetylgalactosamine kinase: 125829020.

Modules complete in this genome:
- UDP-Glc biosynthesis, Glc => UDP-Glc (M00549)
- UDP-GlcNAc biosynthesis, eukaryotes, Fru-6P => UDP-GlcNAc (M00892)
- UDP-L-Ara biosynthesis, L-Ala => UDP-L-Ala (M00998)
- UDP-GlcA biosynthesis, myo-inositol => GlcA => UDP-GlcA (M00994)
- UDP-GlcNAc biosynthesis, GlcNAc => UDP-GlcNAc (M01003)
- GDP-Man biosynthesis, Man => GDP-Man (M01015)
- GDP-L-Fuc biosynthesis, L-Fuc => GDP-L-Fuc (M01001)
- GDP-Man biosynthesis, Fru-6P => GDP-Man (M01000)
